One subsystem of 2060066.9 (emmamglass/ProbioticsAndWomensHealth), a genome-scale metabolic model of Chimaeribacter arupi: 10 reactions and 16 genes.
The model file names no subsystems; reactions are grouped by the subsystem or pathway that their identifiers have in BiGG, VMH, KEGG or MetaCyc, so a group may be only a fragment of its pathway.
Identifiers like pao:Pat9b_5257 are KEGG genes, often of other species, which seem to stand in for this genome's matching genes.

1. 4-Hydroxybenzoate Carboxy-Lyase (Phenol-Forming), EC 4.1.1.61
   4-Hydroxybenzoate + H+ → Phenol + CO2  (cytosol)
   Genes: pao:Pat9b_5257 or lax:APT61_06720 or pao:Pat9b_5258

2. Acylamide aminohydrolase, EC 3.5.1.4
   Benzamide + H2O → NH3 + Benzoate  (cytosol)
   Genes: pbc:CD58_16885 or laz:A8A57_16090 or lagg:B0E33_10030 or fri:FraEuI1c_4979 or vei:Veis_0353

3. (S)-2-Hydroxy-2-Phenylacetate:Acceptor 2-Oxidoreductase, EC 1.1.99.31
   (S)-Mandelate + FMN ⇌ Benzoylformate + FMNH2  (cytosol)
   Genes: bhm:D558_0941

4. anthranilyl-CoA,NADH:oxygen oxidoreductase (de-aromatizing), EC 1.14.13.40
   Anthranilyl-CoA + 2 NADPH + O2 + 2 H+ → 2-Amino-5-oxo-cyclohex-1-enecarboxy-CoA + H2O + 2 NADP  (cytosol)
   Genes: mrm:A7982_12512 or hyt:HXX25_09895

5. anthranilyl-CoA,NADH:oxygen oxidoreductase (de-aromatizing), EC 1.14.13.40
   2 NADH + O2 + 2 H+ + Anthranilyl-CoA → 2-Amino-5-oxo-cyclohex-1-enecarboxy-CoA + H2O + 2 NAD  (cytosol)
   Genes: mrm:A7982_12512 or hyt:HXX25_09895

6. vanillin:NAD oxidoreductase, EC 1.2.1.67
   Vanillin + H2O + NAD ⇌ Vanillate + NADH + 2 H+  (cytosol)
   Genes: phr:C6569_00880 or pstg:E8M01_18255

7. Benzoyl phosphate phosphohydrolase, EC 3.6.1.7
   Benzoyl phosphate + H2O → Phosphate + H+ + Benzoate  (cytosol)
   Genes: raq:Rahaq2_1619

8. rxn07541, EC 1.7.1.-
   o-Nitrobenzoate + 2 NADPH + 2 H+ ⇌ o-Hydroxylaminobenzoate + H2O + 2 NADP  (cytosol)
   Genes: ag:BAF56676

9. nitrosobenzene:NADP+ oxidoreductase, EC 1.7.1.-
   Nitrobenzol + NADPH + H+ ⇌ Nitrosobenzene + H2O + NADP  (cytosol)
   Genes: ag:AAK26512

10. hydroxylaminobenzene:NADP+ oxidoreductase, EC 1.7.1.-
   NADPH + H+ + Nitrosobenzene ⇌ N-Hydroxyarylamine + NADP  (cytosol)
   Genes: ag:AAK26512

Subsystem: Aminobenzoate degradation